AGORA2 Coprobacillus cateniformis D6: genome-scale metabolic model of Coprobacillus cateniformis D6 (version 2.01)
AGORA2 reconstructs the metabolism of human-associated microbes: drafts from KBase/ModelSEED refined with the DEMETER pipeline (Heinken et al. 2023, PMID 36658342).

The model has 951 reactions, 893 metabolites and 814 genes. Metabolites by compartment: cytosol 811, extracellular space 82.

Subsystems (reactions, genes):
- Glycerophospholipid metabolism: 135, 20
- Transport, extracellular: 92, 185
- Exchange/demand reaction: 91, 107
- Nucleotide interconversion: 56, 40
- Fatty acid synthesis: 55, 7
- Cell wall biosynthesis: 45, 37
- Glycolysis/gluconeogenesis: 35, 65
- Pyrimidine synthesis: 21, 11
- Methionine and cysteine metabolism: 20, 20
- Pyruvate metabolism: 20, 25
- Starch and sucrose metabolism: 19, 13
- Peptide metabolism: 18, 3
- Valine, leucine, and isoleucine metabolism: 16, 9
- Ubiquinone and other terpenoid-quinone biosynthesis: 16, 0
- Aminosugar metabolism: 16, 19
- Folate metabolism: 15, 15
- Glycine, serine, alanine, and threonine metabolism: 14, 17
- Terpenoid backbone biosynthesis: 14, 8
- NAD metabolism: 14, 12
- Pyrimidine catabolism: 13, 7
- Phenylalanine metabolism: 13, 12
- Pentose phosphate pathway: 13, 22
- Purine synthesis: 12, 13
- Histidine metabolism: 11, 11
- Arginine and proline metabolism: 10, 10
- Alanine and aspartate metabolism: 10, 13
- Tryptophan metabolism: 9, 7
- Fructose and mannose metabolism: 9, 9
- Vitamin B2 metabolism: 9, 10
- Citric acid cycle: 8, 4
- CoA synthesis: 8, 5
- Lysine metabolism: 8, 5
- Galactose metabolism: 8, 14
- Purine catabolism: 8, 7
- Fatty acid oxidation: 7, 6
- Pentose and glucuronate interconversions: 6, 6
- Butanoate metabolism: 5, 1
- Vitamin B6 metabolism: 5, 3
- Vitamin B12 metabolism: 5, 0
- Urea cycle: 5, 16
- Glutamate metabolism: 5, 8
- Glyoxylate and dicarboxylate metabolism: 5, 6
- Thiamine metabolism: 5, 4
- Glutathione metabolism: 4, 4
- Nucleotide salvage pathway: 4, 3
- Beta-alanine metabolism: 3, 1
- Biotin metabolism: 3, 3
- Cholesterol metabolism: 3, 2
- Tyrosine metabolism: 3, 6
- Propanoate metabolism: 2, 4
- Reactions with no subsystem: 2, 10
- Histone phosphorylation: 2, 23
- ROS detoxification: 2, 2
- Aminobenzoate degradation: 1, 1
- Methane metabolism: 1, 1
- Phosphonate and phosphinate metabolism: 1, 1
- Benzoate degradation: 1, 3
- tRNA Charging: 1, 1
- Miscellaneous: 1, 1
- Inorganic ion metabolism: 1, 1
- Biosynthesis of siderophore group nonribosomal peptides: 1, 3
- Aminophosphonate metabolism: 1, 1
- Oxidative phosphorylation: 1, 4
- Plant polysaccharide degradation: 1, 4
- Sulfur metabolism: 1, 1
- Unassigned: 1, 2
- CoA catabolism: 1, 1